A KEGG organism pathway
Organism: Borreliella andersonii (Prokaryotes > Bacteria > Spirochaetota > Borreliella)
Genes are placed on KEGG's reference pathway by orthology. The organism may not use every step.
Only part of this genome's gene assignments is listed here.

[Interactions and regulation (reference wiring, genes placed by orthology)]
* beta-Lactam antibiotics inhibits QIA45_03685 [mrcA], mrdA and QIA45_00665 [ftsI].
* beta-Lactam antibiotics indirectly activates QIA45_01615 [oppA]/QIA45_04585 [oppA]/QIA45_01625 [oppB].
* QIA45_01615 [oppA]/QIA45_04585 [oppA]/QIA45_01625 [oppB] indirectly activates QIA45_03105 [nagZ].

[Genes]
* QIA45_03105: glycoside hydrolase family 3 protein [K01207; EC 3.2.1.52]
* QIA45_00665: penicillin-binding protein [K03587; EC 3.4.16.4]
* QIA45_03685: penicillin-binding protein 1A [K05366; EC 2.4.99.28, 3.4.16.4]
* mrdA (QIA45_03615): penicillin-binding protein 2 [K05515; EC 3.4.16.4]
* QIA45_01615: peptide ABC transporter substrate-binding protein [K15580]
* QIA45_04585: peptide ABC transporter substrate-binding protein [K15580]
* QIA45_01625: ABC transporter permease [K15581]

Name of this pathway: beta-Lactam resistance - Borreliella andersonii
KEGG pathway band01501
Class: Human Diseases > Drug resistance: antimicrobial

The beta-lactam antibiotics are the most widely used group of antibiotics, which exert their effect by interfering with the structural crosslinking of peptidoglycans in bacterial cell walls. Over the past decades, a rapid increase in the number of beta-lactam-resistant clinical isolates is observed. Bacterial resistance to beta-lactam antibiotics can be achieved by any of the following strategies: producing inactivating enzymes called beta-lactamases, altering the beta-lactam targets of penicillin-binding proteins (PBPs), reducing transport of beta-lactams into the periplasmic space via changes in porins, and using the mechanisms for exclusion of beta-lactams by way of efflux pumps. Resistance may result from intrinsic properties of organisms, through gene mutations, and through plasmid- and transposon-specified genes.
